Organism: Eutypa lata UCREL1. Proteins placed by automatic annotation (unreviewed entries).

Sub-pathway: dehydro-D-arabinono-1,4-lactone from D-arabinose
Step 2 of 2: D-arabinono-1,4-lactone oxidase (EC 1.1.3.37). Genes: UCREL1_10706 (M7SDV8)
  D-arabinono-1,4-lactone + O2 = dehydro-D-arabinono-1,4-lactone + H2O2 + H(+) [RHEA:23756]

Not placed at a step:
Other members. Genes: UCREL1_4079 (M7SWH9)

Pathway: D-erythroascorbate biosynthesis (cofactor biosynthesis) in Eutypa lata UCREL1.
